# Ubiquinone and other terpenoid-quinone biosynthesis - Pseudobacillus badius
KEGG pathway bbad00130
Organism: Pseudobacillus badius (Prokaryotes > Bacteria > Bacilli > Pseudobacillus)
The steps and any description are KEGG's general ones. This genome's genes are matched to them by orthology.
Class: Metabolism > Metabolism of cofactors and vitamins

Ubiquinone (UQ), also called coenzyme Q, and plastoquinone (PQ) are electron carriers in oxidative phosphorylation and photosynthesis, respectively. The quinoid nucleus of ubiquinone is derived from the shikimate pathway; 4-hydroxybenzoate is directly formed from chorismate in bacteria, while it can be formed from either chorismate or tyrosine in yeast. The following biosynthesis of terpenoid moiety involves reactions of prenylation, decarboxylation, and three hydroxylations alternating with three methylations. The order of these reactions are somewhat different between bacteria and yeast. Phylloquinone (vitamin K1), menaquinone (vitamin K2), and tocopherol (vitamin E) are fat-soluble vitamins. Phylloquinone is a compound present in all photosynthetic plants serving as a cofactor for photosystem I-mediated electron transport. Menaquinone is an obligatory component of the electron-transfer pathway in bacteria.

[Menaquinone biosynthesis, chorismate (+ polyprenyl-PP) => menaquinol (module M00116, complete in this genome)]
1. Chorismate <=> Isochorismate (R01717, EC 5.4.4.2). Catalysed by menaquinone-specific isochorismate synthase: K7T73_15190.
2. Isochorismate => 2-Succinyl-5-enolpyruvyl-6-hydroxy-3-cyclohexene-1-carboxylate. Isochorismate + 2-Oxoglutarate <=> 2-Succinyl-5-enolpyruvyl-6-hydroxy-3-cyclohexene-1-carboxylate + CO2 (R08165, EC 2.2.1.9). Catalysed by 2-succinyl-5-enolpyruvyl-6-hydroxy-3-cyclohexene-1-carboxylate synthase: menD (K7T73_15185).
3. 2-Succinyl-5-enolpyruvyl-6-hydroxy-3-cyclohexene-1-carboxylate => (1R,6R)-6-Hydroxy-2-succinylcyclohexa-2,4-diene-1-carboxylate. 2-Succinyl-5-enolpyruvyl-6-hydroxy-3-cyclohexene-1-carboxylate <=> (1R,6R)-6-Hydroxy-2-succinylcyclohexa-2,4-diene-1-carboxylate + Pyruvate (R08166, EC 4.2.99.20). Catalysed by 2-succinyl-6-hydroxy-2,4-cyclohexadiene-1-carboxylate synthase: menH (K7T73_15180).
4. (1R,6R)-6-Hydroxy-2-succinylcyclohexa-2,4-diene-1-carboxylate => 2-Succinylbenzoate. 2-Succinylbenzoate + H2O <=> (1R,6R)-6-Hydroxy-2-succinylcyclohexa-2,4-diene-1-carboxylate (R04031, EC 4.2.1.113). Catalysed by o-succinylbenzoate synthase: menC (K7T73_05095), menC (K7T73_19050).
5. 2-Succinylbenzoate => 2-Succinylbenzoyl-CoA. ATP + 2-Succinylbenzoate + CoA <=> AMP + Diphosphate + 2-Succinylbenzoyl-CoA (R04030, EC 6.2.1.26). Catalysed by o-succinylbenzoate---CoA ligase: K7T73_15170.
6. 2-Succinylbenzoyl-CoA <=> 1,4-Dihydroxy-2-naphthoyl-CoA. 2-Succinylbenzoyl-CoA <=> 1,4-Dihydroxy-2-naphthoyl-CoA + H2O (R07263, EC 4.1.3.36). Catalysed by naphthoate synthase: menB (K7T73_15175).
7. 1,4-Dihydroxy-2-naphthoyl-CoA => 1,4-Dihydroxy-2-naphthoate. 1,4-Dihydroxy-2-naphthoyl-CoA + H2O <=> 1,4-Dihydroxy-2-naphthoate + CoA (R07262, EC 3.1.2.28). Catalysed by 1,4-dihydroxy-2-naphthoyl-CoA hydrolase: K7T73_15825.
8. 1,4-Dihydroxy-2-naphthoate + all-trans-Polyprenyl diphosphate => Demethylmenaquinol. all-trans-Polyprenyl diphosphate + 1,4-Dihydroxy-2-naphthoate <=> Demethylmenaquinol + Diphosphate + CO2 (R10757, EC 2.5.1.74). Catalysed by 1,4-dihydroxy-2-naphthoate polyprenyltransferase: K7T73_03245.
9. Demethylmenaquinol => Menaquinol. Demethylmenaquinol + S-Adenosyl-L-methionine <=> Menaquinol + S-Adenosyl-L-homocysteine (R09736, EC 2.1.1.163). Catalysed by demethylmenaquinone methyltransferase / 2-methoxy-6-polyprenyl-1,4-benzoquinol methylase: K7T73_11610.

[Further reactions]
* 2-Methoxy-6-all-trans-polyprenyl-1,4-benzoquinol => 5-Methoxy-2-methyl-3-(all-trans-polyprenyl)benzene-1,4-diol. S-Adenosyl-L-methionine + 2-Methoxy-6-all-trans-polyprenyl-1,4-benzoquinol <=> S-Adenosyl-L-homocysteine + 5-Methoxy-2-methyl-3-(all-trans-polyprenyl)benzene-1,4-diol (R09737, EC 2.1.1.201). Catalysed by demethylmenaquinone methyltransferase / 2-methoxy-6-polyprenyl-1,4-benzoquinol methylase: K7T73_11610.
* Phylloquinone => Phylloquinol. Phylloquinone + NADH + H+ <=> Phylloquinol + NAD+ (R03816, EC 1.6.5.2). Catalysed by NAD(P)H dehydrogenase (quinone): wrbA (K7T73_01315).
* Menaquinone => Menaquinol. Menaquinone + H+ + NADH <=> Menaquinol + NAD+ (R02964, EC 1.6.5.2). Catalysed by NAD(P)H dehydrogenase (quinone): wrbA.
* 2-Polyprenyl-6-methoxy-1,4-benzoquinone + S-Adenosyl-L-methionine <=> 2-Polyprenyl-3-methyl-6-methoxy-1,4-benzoquinone + S-Adenosyl-L-homocysteine (R08774). Catalysed by demethylmenaquinone methyltransferase / 2-methoxy-6-polyprenyl-1,4-benzoquinol methylase: K7T73_11610.

[Compounds on the reference map, across all species]
L-Tyrosine; 4-Hydroxybenzoate; p-Coumaroyl-CoA; Chorismate; Geranyl diphosphate; Geranylgeranyl diphosphate; Ubiquinol; trans-Cinnamate; Homogentisate; 4-Coumarate; Menaquinone; Isochorismate; 3-(4-Hydroxyphenyl)pyruvate; Phylloquinone; alpha-Tocopherol; gamma-Tocopherol; 2-Succinylbenzoate; 4-Hydroxybenzoyl-CoA; 2-Succinylbenzoyl-CoA; Phylloquinol; 1,4-Dihydroxy-2-naphthoate; (R)-3-(4-Hydroxyphenyl)lactate; 4-(beta-D-Glucosyloxy)benzoate; all-trans-Nonaprenyl diphosphate; Phytyl diphosphate; 2-Polyprenylphenol; (1R,6R)-6-Hydroxy-2-succinylcyclohexa-2,4-diene-1-carboxylate; Menaquinol; all-trans-Polyprenyl diphosphate; 4-Hydroxy-3-polyprenylbenzoate; Vitamin K1 epoxide; Spirodilactone; Geranylhydroquinone; 2-Phytyl-1,4-naphthoquinone; delta-Tocopherol; beta-Tocopherol; alpha-Tocotrienol; beta-Tocotrienol; gamma-Tocotrienol; delta-Tocotrienol; 1,4-Dihydroxy-2-naphthoyl-CoA; 2-Methyl-6-phytylquinol; 2,3-Dimethyl-5-phytylquinol; 2-Succinyl-5-enolpyruvyl-6-hydroxy-3-cyclohexene-1-carboxylate; Plastoquinol-9; Futalosine; Dehypoxanthine futalosine; Cyclic dehypoxanthine futalosine; 1,4-Dihydroxy-6-naphthoate; Shikonin; 2-Polyprenyl-6-hydroxyphenol; 2-Polyprenyl-6-methoxyphenol; 3,4-Dihydroxy-5-polyprenylbenzoate; 3-Methoxy-4-hydroxy-5-polyprenylbenzoate; 2-Methyl-6-solanyl-1,4-benzoquinol; Geranyl-hydroxybenzoate; 3''-Hydroxy-geranylhydroquinone; Deoxyshikonin; Dihydroechinofuran; Dihydroshikonofuran; Demethylmenaquinol; 2-Methoxy-6-all-trans-polyprenyl-1,4-benzoquinol; 5-Methoxy-2-methyl-3-(all-trans-polyprenyl)benzene-1,4-diol; 2,3-Epoxymenaquinone; 6-Geranylgeranyl-2-methylbenzene-1,4-diol; 6-Geranylgeranyl-2,3-dimethylbenzene-1,4-diol; 3-[(1-Carboxyvinyl)oxy]benzoate; 6-Amino-6-deoxyfutalosine; Demethylphylloquinol; 3-Demethylubiquinol; 2-Carboxy-1,4-naphthoquinone

[Modules complete in this genome]
* Menaquinone biosynthesis, chorismate (+ polyprenyl-PP) => menaquinol (M00116)

[Related pathways]
* Oxidative phosphorylation; Phenylalanine, tyrosine and tryptophan biosynthesis; Terpenoid backbone biosynthesis
